Organism: Solanum lycopersicum
Source: MapMan bin assignment (PLAZA 5.0)

Carotenoid isomerase (1):
- Solyc09g065750.3

Carotenoid cleavage dioxygenase (1):
CCD7

Carotenoid cleavage dioxygenase (1):
LOC101254620

Monooxygenase (1):
- MAX1

Oxidoreductase (1):
LOC101266862

MapMan bin: Phytohormone action > strigolactone > biosynthesis
Identifier: 11.9.1
Parent bin: Phytohormone action > strigolactone
Child terms with annotated genes: Phytohormone action > strigolactone > biosynthesis > carotenoid isomerase (DWARF27) (1); Phytohormone action > strigolactone > biosynthesis > carotenoid cleavage dioxygenase (CCD7) (1); Phytohormone action > strigolactone > biosynthesis > carotenoid cleavage dioxygenase (CCD8) (1); Phytohormone action > strigolactone > biosynthesis > monooxygenase (MAX1) (1); Phytohormone action > strigolactone > biosynthesis > oxidoreductase (LBO) (1)
